Organism: Marchantia polymorpha
Source: MapMan bin assignment (MapMan store resource 538)

Genes assigned to this bin (1):
- mapoly0014s0040

MapMan bin: RNA processing > RNA homeostasis > NGD No-Go Decay > DOM34-HBS1 aberrant mRNA detection complex > component DOM34/LML1
Identifier: 16.4.7.1.1
Parent bin: RNA processing > RNA homeostasis > NGD No-Go Decay > DOM34-HBS1 aberrant mRNA detection complex
